Pyrimidine biosynthesis in Dehalobacter CF

Genome GCF_000305815.1 (Clostridia); 9 of 10 orthologous groups present.

- PyrB, Asparta (COG0540; Hte carbamoyltransferase, catalytic subunit): DCF50_RS07165 (WP_015043516.1, 311 aa)
- AllB, Dihydroorotase (COG0044; EC 3.5.2.3): DCF50_RS07160 (WP_015043515.1, 445 aa)
- PyrD, Dihydroorotate dehydrogenase (COG0167; EC 1.3.5.2): DCF50_RS07140 (WP_015043511.1, 308 aa)
- PyrE, Orotate phosphoribosyltransferase (COG0461; EC 2.4.2.10): DCF50_RS07120 (WP_015043507.1, 215 aa)
- PyrF, Orotidine-5'-phosphate decarboxylase (COG0284; EC 4.1.1.23): DCF50_RS07135 (WP_015043510.1, 230 aa)
- Adk, Adenylate kinase (COG0563; EC 2.7.4.3): DCF50_RS09160 (WP_015043922.1, 213 aa)
- PyrH, Uridylate kinase (COG0528; EC 2.7.4.22): DCF50_RS10415 (WP_015044135.1, 238 aa)
- Ndk, Nucleoside diphosphate kinase (COG0105; EC 2.7.4.6): DCF50_RS01700 (WP_015042352.1, 149 aa)
- PyrG, CTP synthase (UTP-ammonia lyase) (COG0504; EC 6.3.4.2): DCF50_RS14320 (WP_015044938.1, 534 aa)
Not found in this genome: PyrC (COG0418)
